Organism: Vaccinium macrocarpon
Source: MapMan bin assignment (PLAZA 5.0)

Genes assigned to this bin (1):
- vmacro18359

MapMan bin: Multi-process regulation > circadian clock system > morning element regulation > activation factor (TCP20)
Identifier: 27.1.5.2
Parent bin: Multi-process regulation > circadian clock system > morning element regulation
